UMP biosynthesis via salvage pathway in Ureibacillus antri

Class: Pyrimidine metabolism. Proteins placed by automatic annotation (unreviewed entries).

Sub-pathway: UMP from uracil
Step 1 of 1: uracil phosphoribosyltransferase (EC 2.4.2.9). Genes: upp (EK386_09405, A0A432LD44)
  UMP + diphosphate = 5-phospho-alpha-D-ribose 1-diphosphate + uracil [RHEA:13017]

Sub-pathway: UMP from uridine
Step 1 of 1: uridine/cytidine kinase (EC 2.7.1.48). Genes: udk (EK386_01305, A0A3S0R8U7)
  uridine + ATP = UMP + ADP + H(+) [RHEA:16825]
  cytidine + ATP = CMP + ADP + H(+) [RHEA:24674]
